L-homocysteine biosynthesis in Sphingorhabdus wooponensis

Class: Amino-acid biosynthesis. Proteins placed by automatic annotation (unreviewed entries).

Sub-pathway: L-homocysteine from S-adenosyl-L-homocysteine
Step 1 of 1: adenosylhomocysteinase (EC 3.13.2.1). Genes: ahcY (D7D48_04190, A0A426RSV9)
  S-adenosyl-L-homocysteine + H2O = L-homocysteine + adenosine [RHEA:21708]
